Organism: Volvox africanus. Proteins placed by automatic annotation (unreviewed entries).

Member: serine C-palmitoyltransferase (EC 2.3.1.50). Genes: Vafri_17343 (A0A8J4BQ40)
  L-serine + hexadecanoyl-CoA + H(+) = 3-oxosphinganine + CO2 + CoA [RHEA:14761]
Other members. Genes: Vafri_21752 (A0A8J4BTW6), Vafri_18853 (A0A8J4F834)

Pathway: sphingolipid metabolism (lipid metabolism) in Volvox africanus.
